Organism: Pelotomaculum propionicicum. Proteins placed by automatic annotation (unreviewed entries).

Sub-pathway: 4-methyl-5-(2-phosphoethyl)-thiazole from 5-(2-hydroxyethyl)-4-methylthiazole
Step 1 of 1: hydroxyethylthiazole kinase (EC 2.7.1.50). Genes: thiM (Pmgp_02868, A0A4Y7RM67)
  5-(2-hydroxyethyl)-4-methylthiazole + ATP = 4-methyl-5-(2-phosphooxyethyl)-thiazole + ADP + H(+) [RHEA:24212]

Sub-pathway: thiamine phosphate from 4-amino-2-methyl-5-diphosphomethylpyrimidine and 4-methyl-5-(2-phosphoethyl)-thiazole
Step 1 of 1: thiamine phosphate synthase (EC 2.5.1.3). Genes: thiE_1 (Pmgp_02310, A0A4Y7RNU3)
  4-methyl-5-(2-phosphooxyethyl)-thiazole + 4-amino-2-methyl-5-(diphosphooxymethyl)pyrimidine + H(+) = thiamine phosphate + diphosphate [RHEA:22328]
  2-[(2R,5Z)-2-carboxy-4-methylthiazol-5(2H)-ylidene]ethyl phosphate + 4-amino-2-methyl-5-(diphosphooxymethyl)pyrimidine + 2 H(+) = thiamine phosphate + CO2 + diphosphate [RHEA:47844]
  2-(2-carboxy-4-methylthiazol-5-yl)ethyl phosphate + 4-amino-2-methyl-5-(diphosphooxymethyl)pyrimidine + 2 H(+) = thiamine phosphate + CO2 + diphosphate [RHEA:47848]
Step 1 of 1: thiamine phosphate synthase (EC 2.5.1.3). Genes: thiE_2 (Pmgp_02867, A0A4Y7RLT0)
  2-(2-carboxy-4-methylthiazol-5-yl)ethyl phosphate + 4-amino-2-methyl-5-(diphosphooxymethyl)pyrimidine + 2 H(+) = thiamine phosphate + CO2 + diphosphate [RHEA:47848]
  2-[(2R,5Z)-2-carboxy-4-methylthiazol-5(2H)-ylidene]ethyl phosphate + 4-amino-2-methyl-5-(diphosphooxymethyl)pyrimidine + 2 H(+) = thiamine phosphate + CO2 + diphosphate [RHEA:47844]
  4-methyl-5-(2-phosphooxyethyl)-thiazole + 4-amino-2-methyl-5-(diphosphooxymethyl)pyrimidine + H(+) = thiamine phosphate + diphosphate [RHEA:22328]

Not placed at a step:
Member: phosphomethylpyrimidine synthase (EC 4.1.99.17). Genes: thiC (Pmgp_02311, A0A4Y7RPB3)
  5-amino-1-(5-phospho-beta-D-ribosyl)imidazole + S-adenosyl-L-methionine = 4-amino-2-methyl-5-(phosphooxymethyl)pyrimidine + CO + 5'-deoxyadenosine + formate + L-methionine + 3 H(+) [RHEA:24840]
Member: thiazole synthase (EC 2.8.1.10). Genes: thiG (Pmgp_02308, A0A4Y7RP46)
  [ThiS sulfur-carrier protein]-C-terminal-Gly-aminoethanethioate + 2-iminoacetate + 1-deoxy-D-xylulose 5-phosphate = [ThiS sulfur-carrier protein]-C-terminal Gly-Gly + 2-[(2R,5Z)-2-carboxy-4-methylthiazol-5(2H)-ylidene]ethyl phosphate + 2 H2O + H(+) [RHEA:26297]

Pathway: thiamine diphosphate biosynthesis (cofactor biosynthesis) in Pelotomaculum propionicicum.
